# Riboflavin metabolism - Auritidibacter sp. NML130574
KEGG pathway aul00740
Organism: Auritidibacter sp. NML130574 (Prokaryotes > Bacteria > Actinomycetota > Auritidibacter)
The steps and any description are KEGG's general ones. This genome's genes are matched to them by orthology.
Only part of this genome's gene assignments is listed here.
Class: Metabolism > Metabolism of cofactors and vitamins

## Riboflavin biosynthesis, plants and bacteria, GTP => riboflavin/FMN/FAD (module M00125, partly present)
(1) GTP => 2,5-Diamino-6-(5-phospho-D-ribosylamino)pyrimidin-4(3H)-one. GTP + 4 H2O <=> Formate + 2,5-Diamino-6-(5-phospho-D-ribosylamino)pyrimidin-4(3H)-one + 2 Orthophosphate (R00425, EC 3.5.4.25). Catalysed by 3,4-dihydroxy 2-butanone 4-phosphate synthase / GTP cyclohydrolase II: ribB (DCC27_007715).
(2) 2,5-Diamino-6-(5-phospho-D-ribosylamino)pyrimidin-4(3H)-one => 5-Amino-6-(5'-phosphoribosylamino)uracil. 2,5-Diamino-6-(5-phospho-D-ribosylamino)pyrimidin-4(3H)-one + H2O <=> 5-Amino-6-(5'-phosphoribosylamino)uracil + Ammonia (R03459, EC 3.5.4.26). Catalysed by diaminohydroxyphosphoribosylaminopyrimidine deaminase / 5-amino-6-(5-phosphoribosylamino)uracil reductase: ribD (DCC27_007705).
(3) 5-Amino-6-(5'-phosphoribosylamino)uracil => 5-Amino-6-(5'-phospho-D-ribitylamino)uracil. 5-Amino-6-(5'-phospho-D-ribitylamino)uracil + NADP+ <=> 5-Amino-6-(5'-phosphoribosylamino)uracil + NADPH + H+ (R03458, EC 1.1.1.193). Catalysed by diaminohydroxyphosphoribosylaminopyrimidine deaminase / 5-amino-6-(5-phosphoribosylamino)uracil reductase: ribD.
(4) 5-Amino-6-(5'-phospho-D-ribitylamino)uracil => 5-Amino-6-(1-D-ribitylamino)uracil. Reaction R07280.
(5) New starting compound: D-Ribulose 5-phosphate => L-3,4-Dihydroxybutan-2-one 4-phosphate. D-Ribulose 5-phosphate <=> L-3,4-Dihydroxybutan-2-one 4-phosphate + Formate (R07281, EC 4.1.99.12). Catalysed by 3,4-dihydroxy 2-butanone 4-phosphate synthase / GTP cyclohydrolase II: ribB.
(6) 5-Amino-6-(1-D-ribitylamino)uracil + L-3,4-Dihydroxybutan-2-one 4-phosphate => 6,7-Dimethyl-8-(D-ribityl)lumazine. 5-Amino-6-(1-D-ribitylamino)uracil + L-3,4-Dihydroxybutan-2-one 4-phosphate <=> 6,7-Dimethyl-8-(D-ribityl)lumazine + 2 H2O + Orthophosphate (R04457, EC 2.5.1.78). Catalysed by 6,7-dimethyl-8-ribityllumazine synthase: DCC27_007720.
(7) 6,7-Dimethyl-8-(D-ribityl)lumazine => Riboflavin. 2 6,7-Dimethyl-8-(D-ribityl)lumazine <=> Riboflavin + 5-Amino-6-(1-D-ribitylamino)uracil (R00066, EC 2.5.1.9). Catalysed by riboflavin synthase: DCC27_007710.
(8) Riboflavin => FMN. ATP + Riboflavin <=> ADP + FMN (R00549, EC 2.7.1.26). Catalysed by riboflavin kinase / FMN adenylyltransferase: DCC27_005355.
(9) FMN => FAD. ATP + FMN <=> Diphosphate + FAD (R00161, EC 2.7.7.2). Catalysed by riboflavin kinase / FMN adenylyltransferase: DCC27_005355.

## Further reactions
  Prenol => Dimethylallyl phosphate. Prenol + ATP <=> Dimethylallyl phosphate + ADP (R12897, EC 2.7.1.-). Catalysed by hydroxyethylthiazole kinase: DCC27_005005.
